Alginate biosynthesis in Spartinivicinus marinus

Class: Glycan biosynthesis. Proteins placed by automatic annotation (unreviewed entries).

Other members. Genes: H0A36_01410 (A0A853I5Z1)
